Organism: Zea mays Oh43
Source: MaizeGDB_E2P2_Oh43 E2P2 pathway table (computationally predicted pathway/genome database)

Steps:
1. L-glutamate + H+ => 4-aminobutanoate + CO2 (EC 4.1.1.15)
   enzyme: glutamate decarboxylase, encoded by Zm00039ab038040, Zm00039ab056020, Zm00039ab082010, Zm00039ab082090, Zm00039ab407270
2. 4-aminobutanoate + 2-oxoglutarate => succinate semialdehyde + L-glutamate (EC 2.6.1.19)
   enzyme: 4-aminobutyrate--2-oxoglutarate transaminase, encoded by Zm00039ab071000, Zm00039ab143330, Zm00039ab173340, Zm00039ab191230, Zm00039ab197080, Zm00039ab347020, Zm00039ab392970, Zm00039ab440260, Zm00039ab440270
3. H+ + NADPH + succinate semialdehyde => NADP+ + 4-hydroxybutanoate (EC 1.1.1)
   no enzyme is linked to this step in the database
4. 4-aminobutanoate + pyruvate => succinate semialdehyde + L-alanine (EC 2.6.1.96)
   enzyme: 4-aminobutyrate--pyruvate transaminase, encoded by Zm00039ab071000, Zm00039ab143330, Zm00039ab173340, Zm00039ab191230, Zm00039ab197080, Zm00039ab347020, Zm00039ab392970, Zm00039ab440260, Zm00039ab440270
   follows step 1
5. succinate semialdehyde + H2O + NAD+ => succinate + NADH + 2 H+ (EC 1.2.1.24)
   enzyme: succinate-semialdehyde dehydrogenase (NAD(+)), encoded by Zm00039ab184900, Zm00039ab211760, Zm00039ab237900
   follows step 2

Genes (17): Zm00039ab038040, Zm00039ab056020, Zm00039ab082010, Zm00039ab082090, Zm00039ab407270, Zm00039ab071000, Zm00039ab143330, Zm00039ab173340, Zm00039ab191230, Zm00039ab197080, Zm00039ab347020, Zm00039ab392970, Zm00039ab440260, Zm00039ab440270, Zm00039ab184900, Zm00039ab211760, Zm00039ab237900

The pathway described above is: L-glutamate degradation IV

Identifier: PWY-4321
Synonyms: GABA shunt; 4-aminobutyrate shunt; γ-aminobutyrate shunt
Pathway class: L-glutamate Degradation
Evidence in the reference record: computational

Summary (from the reference record of this pathway):
4-aminobutanoate (GABA) is the major inhibitory neurotransmitter in the mammalian brain. Recent findings suggest that GABA has a role as a signal molecule in plants as well [PMID 15003233]. In both animals and plants GABA is produced by the cytosolic enzyme glutamate decarboxylase. GABA is degraded to succinate by the enzymes γ-aminobutyrate transaminase and NAD-dependent succinate semialdehyde dehydrogenase. The transamination of (GABA) with 2-oxoglutarate to form succinate semialdehyde was first discovered in mammalian brain [PMID 13044808]. The action of these three enzymes combined defines a short pathway known as the GABA shunt, since it channels glutamate into the the TCA cycle I (prokaryotic) bypassing two steps of that cycle. This eukaryotic pathway starts at the cytosol, where GABA is formed from glutamate. GABA then enters the mytochondrion, where the other two enzymes operate [PMID 15003233]. An alternative route of converting succinic semialdehyde is via the cytosolic enzyme γ-hydroxybutyrate dehydrogenase. The role of the alternative product 4-hydroxybutyrate in plants is unclear. While mammals only have 2-oxoglutarate-dependent GABA-transaminase (see GABA shunt), both 2-oxoglutarate-dependent and pyruvate-dependent GABA-transaminase activities have been detected in crude plant extracts. The physiological roles and significance of this pathway include: 1) Assimilates carbons from glutamate to succinate which then enters the TCA cycle and thus functions as part of the mechanism plants use to maintain the carbon-nitrogen balance; 2) Protects plants from oxidative stress by providing the mitochondrial respiratory chain with NADH and succinate, generated in the succinic semialdehyde dehydrogenase reaction; 3) Glutamate decarboxylase (GAD) is activated by acidic pH, and that the reaction catalyzed by GAD removes protons suggesting the pathway may also regulate the cytosolic pH balance; 4) The intermediate metabolite γ-aminobutyrate (GABA) is speculated to function as a nitrogen storage form, a deterrent of plant pathogen, an osmo-regulator, and a plant signal molecule involved in pollen tube growth. For a comprehensive review see [PMID 15003233].
